Organism: Triticum aestivum
Source: MapMan bin assignment (PLAZA 5.0)

Genes assigned to this bin (3):
- LOC123149576 (PX domain-containing protein EREL1)
- LOC123164914 (PX domain-containing protein EREL1)
- LOC123156710 (PX domain-containing protein EREL1)

MapMan bin: Vesicle trafficking > post-Golgi trafficking > vesicle tethering > RAB5-RAB7-dependent pathway > RAB5 canonical effector (EREX)
Identifier: 22.3.4.5.3
Parent bin: Vesicle trafficking > post-Golgi trafficking > vesicle tethering > RAB5-RAB7-dependent pathway
